MapMan bin: Cytoskeleton organisation > nuclear dynamics > nuclear shape determination
Species: Digitaria exilis
Database: MapMan bin assignment (PLAZA 5.0)
Identifier: 20.4.3
Parent bin: Cytoskeleton organisation > nuclear dynamics
Child terms with annotated genes: Cytoskeleton organisation > nuclear dynamics > nuclear shape determination > lamin-like protein (CRWN) (4); Cytoskeleton organisation > nuclear dynamics > nuclear shape determination > CRWN-interacting protein (KAKU4) (6); Cytoskeleton organisation > nuclear dynamics > nuclear shape determination > regulatory factor (NEAP) (2); Cytoskeleton organisation > nuclear dynamics > nuclear shape determination > regulatory factor (SUN3/4/5) (4)

Cytoskeleton organisation > nuclear dynamics > nuclear shape determination > lamin-like protein (CRWN) (4):
- Dexi5B01G0028340
- Dexi1B01G0023840
- Dexi1A01G0024990
- Dexi5A01G0028110

Cytoskeleton organisation > nuclear dynamics > nuclear shape determination > CRWN-interacting protein (KAKU4) (6):
Dexi4A01G0019580, Dexi7A01G0021480, Dexi7B01G0022170, Dexi1B01G0005960, Dexi4B01G0019100, Dexi1A01G0006210

Cytoskeleton organisation > nuclear dynamics > nuclear shape determination > regulatory factor (NEAP) (2):
- Dexi3A01G0010430
- Dexi3B01G0010610

Cytoskeleton organisation > nuclear dynamics > nuclear shape determination > regulatory factor (SUN3/4/5) (4):
Dexi5B01G0034210 Dexi5A01G0034090 Dexi5B01G0019460 Dexi5A01G0019190
